Organism: Oropetium thomaeum
Source: MapMan bin assignment (PLAZA 5.0)

Genes assigned to this bin (2):
- Ot_Chr9_g02368
- Ot_Chr3_g26363

MapMan bin: RNA processing > RNA 3'-end processing > mRNA polyadenylation > Cleavage Factor I (CF-Im) complex > component CPFS5/CFIm25
Identifier: 16.3.1.4.1
Parent bin: RNA processing > RNA 3'-end processing > mRNA polyadenylation > Cleavage Factor I (CF-Im) complex
